# Arginine biosynthesis - Citrobacter tructae
KEGG pathway citz00220
Organism: Citrobacter tructae (Prokaryotes > Bacteria > Enterobacteria > Citrobacter)
Projected from a reference pathway through KEGG orthologs, so not all of it need apply to this organism.
Only part of this genome's gene assignments is listed here.
Class: Metabolism > Amino acid metabolism

[Ornithine biosynthesis, glutamate => ornithine (module M00028, complete in this genome)]
Step 1: L-Glutamate => N-Acetyl-L-glutamate. Acetyl-CoA + L-Glutamate <=> CoA + N-Acetyl-L-glutamate (R00259, EC 2.3.1.1). Catalysed by amino-acid N-acetyltransferase: E4Z61_21380.
Step 2: N-Acetyl-L-glutamate => N-Acetyl-L-glutamate 5-phosphate. ATP + N-Acetyl-L-glutamate <=> ADP + N-Acetyl-L-glutamate 5-phosphate (R02649, EC 2.7.2.8). Catalysed by acetylglutamate kinase: argB (E4Z61_15915).
Step 3: N-Acetyl-L-glutamate 5-phosphate => N-Acetyl-L-glutamate 5-semialdehyde. N-Acetyl-L-glutamate 5-semialdehyde + Orthophosphate + NADP+ <=> N-Acetyl-L-glutamate 5-phosphate + NADPH + H+ (R03443, EC 1.2.1.38). Catalysed by N-acetyl-gamma-glutamyl-phosphate reductase: argC (E4Z61_15920).
Step 4: N-Acetyl-L-glutamate 5-semialdehyde => N-Acetylornithine. N-Acetylornithine + 2-Oxoglutarate <=> N-Acetyl-L-glutamate 5-semialdehyde + L-Glutamate (R02283, EC 2.6.1.11). Catalysed by acetylornithine/N-succinyldiaminopimelate aminotransferase: E4Z61_18800.
Step 5: N-Acetylornithine => L-Ornithine. N-Acetylornithine + H2O <=> Acetate + L-Ornithine (R00669, EC 3.5.1.16). Catalysed by acetylornithine deacetylase: argE (E4Z61_15925).

[Arginine biosynthesis, ornithine => arginine (module M00844, complete in this genome)]
Step 1: Carbamoyl phosphate + L-Ornithine => L-Citrulline. Carbamoyl phosphate + L-Ornithine <=> Orthophosphate + L-Citrulline (R01398, EC 2.1.3.3). Catalysed by ornithine carbamoyltransferase: argF (E4Z61_14145), argF (E4Z61_14165).
Step 2: L-Citrulline + L-Aspartate => N-(L-Arginino)succinate. ATP + L-Citrulline + L-Aspartate <=> AMP + Diphosphate + N-(L-Arginino)succinate (R01954, EC 6.3.4.5). Catalysed by argininosuccinate synthase: argG (E4Z61_19675).
Step 3: N-(L-Arginino)succinate => L-Arginine + Fumarate. N-(L-Arginino)succinate <=> Fumarate + L-Arginine (R01086, EC 4.3.2.1). Catalysed by argininosuccinate lyase: argH (E4Z61_15910).

[Ornithine-ammonia cycle (module M00978, partly present)]
Step 1: Ammonia => L-Glutamine. ATP + L-Glutamate + Ammonia <=> ADP + Orthophosphate + L-Glutamine (R00253, EC 6.3.1.2). Catalysed by glutamine synthetase: E4Z61_16370.
Step 2: L-Glutamine => Carbamoyl phosphate. 2 ATP + L-Glutamine + HCO3- + H2O <=> 2 ADP + Orthophosphate + L-Glutamate + Carbamoyl phosphate (R00575, EC 6.3.5.5). Catalysed by carbamoyl-phosphate synthase large subunit: carB (E4Z61_13420); carbamoyl-phosphate synthase small subunit: carA (E4Z61_13425).
Step 3: Carbamoyl phosphate => L-Citrulline. Reaction R01398 (argF), as in step 1 of module M00844.
Step 4: L-Citrulline => N-(L-Arginino)succinate. Reaction R01954 (argG), as in step 2 of module M00844.
Step 5: N-(L-Arginino)succinate => L-Arginine. Reaction R01086 (argH), as in step 3 of module M00844.
Step 6: L-Arginine => CO2 + Ammonia. Reaction R13308.

[Further reactions]
- N-Acetyl-L-citrulline => L-Citrulline. N-Acetyl-L-citrulline + H2O <=> Acetate + L-Citrulline (R09107, EC 3.5.1.16). Catalysed by acetylornithine deacetylase: argE.
- L-Glutamate <=> Ammonia. L-Glutamate + NAD+ + H2O <=> 2-Oxoglutarate + Ammonia + NADH + H+ (R00243, EC 1.4.1.3). Catalysed by glutamate dehydrogenase (NAD(P)+): E4Z61_06925.
- Ammonia <=> Carbamoyl phosphate. ATP + Ammonia + HCO3- <=> ADP + Carbamoyl phosphate + H2O (R00150, EC 2.7.2.2). Catalysed by carbamate kinase: arcC (E4Z61_14160), E4Z61_21205.
- L-Glutamate <=> Ammonia. L-Glutamate + NADP+ + H2O <=> 2-Oxoglutarate + Ammonia + NADPH + H+ (R00248, EC 1.4.1.3, 1.4.1.4). Catalysed by glutamate dehydrogenase (NAD(P)+): E4Z61_06925; glutamate dehydrogenase (NADP+): E4Z61_03625.
- L-Arginine <=> L-Citrulline. L-Arginine + H2O <=> L-Citrulline + Ammonia (R00552, EC 3.5.3.6). Catalysed by arginine deiminase: arcA (E4Z61_14155).
- L-Glutamine => Ammonia. L-Glutamine + H2O <=> L-Glutamate + Ammonia (R00256, EC 3.5.1.2, 6.3.5.5). Catalysed by glutaminase: glsB (E4Z61_04915), glsA (E4Z61_09980); carbamoyl-phosphate synthase large subunit: carB; carbamoyl-phosphate synthase small subunit: carA.
- 2-Oxoglutarate => L-Glutamate. L-Alanine + 2-Oxoglutarate <=> Pyruvate + L-Glutamate (R00258, EC 2.6.1.2). Catalysed by alanine-synthesizing transaminase: E4Z61_01310.
- 2-Oxoglutarate => L-Glutamate. L-Aspartate + 2-Oxoglutarate <=> Oxaloacetate + L-Glutamate (R00355, EC 2.6.1.1). Catalysed by aspartate aminotransferase: E4Z61_09135.

[Modules complete in this genome]
- Ornithine biosynthesis, glutamate => ornithine (M00028)
- Arginine biosynthesis, ornithine => arginine (M00844)
